Glutathione metabolism in Yarrowia lipolytica CLIB122
Subsystem of eciYali (ecModels, model), a genome-scale metabolic model of Yarrowia lipolytica CLIB122. It holds 57 reactions and 19 genes.

- glutathione disulfide [mitochondrion] + H+ [mitochondrion] + NADPH [mitochondrion] + 3.0864e-07 prot_Q6C5H4 [cytoplasm] → 2 glutathione [mitochondrion] + NADP(+) [mitochondrion]. glutathione oxidoreductase (No1), encoded by YALI0E18029g.
- isocitrate [mitochondrion] + NADP(+) [mitochondrion] + 4.7646e-06 prot_Q6C2Y4 [cytoplasm] → 2-oxoglutarate [mitochondrion] + CO2 [mitochondrion] + NADPH [mitochondrion]. isocitrate dehydrogenase (No1), encoded by YALI0F04095g.
- isocitrate [peroxisome] + NADP(+) [peroxisome] + 4.7646e-06 prot_Q6C2Y4 [cytoplasm] → 2-oxoglutarate [peroxisome] + CO2 [peroxisome] + NADPH [peroxisome]. isocitrate dehydrogenase (NADP+), peroxisomal (No1), encoded by YALI0F04095g.
- H+ + ornithine + 6.6138e-05 prot_F2Z6G2 → CO2 + putrescine in the cytoplasm. ornithine decarboxylase (No1), encoded by YALI0B11330g.
- putrescine + S-adenosylmethioninamine → pmet_y001001 in the cytoplasm. spermidine synthase (arm), encoded by YALI0E04763g or YALI0E33143g.
- pmet_y001001 + 0.0001462 prot_Q6C706 → 5'-S-methyl-5'-thioadenosine + H+ + spermidine in the cytoplasm. spermidine synthase (No1), encoded by YALI0E04763g.
- S-adenosylmethioninamine + spermidine → pmet_y001002 in the cytoplasm. spermine synthase (arm), encoded by YALI0E04763g or YALI0E33143g.
- 0.0001462 prot_Q6C706 + pmet_y001002 → 5'-S-methyl-5'-thioadenosine + H+ + spermine in the cytoplasm. spermine synthase (No1), encoded by YALI0E04763g.
- 0.0001462 prot_Q6C3P7 + pmet_y001002 → 5'-S-methyl-5'-thioadenosine + H+ + spermine in the cytoplasm. spermine synthase (No2), encoded by YALI0E33143g.
- pmet_y001001 + 0.0001462 prot_Q6C3P7 → 5'-S-methyl-5'-thioadenosine + H+ + spermidine in the cytoplasm. spermidine synthase (No2), encoded by YALI0E33143g.
- ADP + TRX1 → pmet_y000974 in the cytoplasm. ribonucleotide reductase (arm), encoded by YALI0B03630g or YALI0D03333g or YALI0F31735g.
- pmet_y000974 + 0.00095785 prot_Q6CFU6 → dADP + H2O + TRX1 disulphide in the cytoplasm. ribonucleotide reductase (No1), encoded by YALI0B03630g.
- pmet_y000974 + 0.00095785 prot_Q6CAF2 → dADP + H2O + TRX1 disulphide in the cytoplasm. ribonucleotide reductase (No2), encoded by YALI0D03333g.
- pmet_y000974 + 0.00095785 prot_Q6BZQ3 → dADP + H2O + TRX1 disulphide in the cytoplasm. ribonucleotide reductase (No3), encoded by YALI0F31735g.
- ADP + TRX1 → pmet_y000975 in the nucleus. ribonucleotide reductase (arm), encoded by YALI0B03630g or YALI0D03333g or YALI0F31735g.
- 0.00095785 prot_Q6CFU6 [cytoplasm] + pmet_y000975 [nucleus] → dADP [nucleus] + H2O [nucleus] + TRX1 disulphide [nucleus]. ribonucleotide reductase (No1), encoded by YALI0B03630g.
- 0.00095785 prot_Q6CAF2 [cytoplasm] + pmet_y000975 [nucleus] → dADP [nucleus] + H2O [nucleus] + TRX1 disulphide [nucleus]. ribonucleotide reductase (No2), encoded by YALI0D03333g.
- 0.00095785 prot_Q6BZQ3 [cytoplasm] + pmet_y000975 [nucleus] → dADP [nucleus] + H2O [nucleus] + TRX1 disulphide [nucleus]. ribonucleotide reductase (No3), encoded by YALI0F31735g.
- CDP + TRX1 → pmet_y000976 in the cytoplasm. ribonucleotide reductase (arm), encoded by YALI0B03630g or YALI0D03333g or YALI0F31735g.
- 0.00095785 prot_Q6CFU6 + pmet_y000976 → dCDP + H2O + TRX1 disulphide in the cytoplasm. ribonucleotide reductase (No1), encoded by YALI0B03630g.
- 0.00095785 prot_Q6CAF2 + pmet_y000976 → dCDP + H2O + TRX1 disulphide in the cytoplasm. ribonucleotide reductase (No2), encoded by YALI0D03333g.
- 0.00095785 prot_Q6BZQ3 + pmet_y000976 → dCDP + H2O + TRX1 disulphide in the cytoplasm. ribonucleotide reductase (No3), encoded by YALI0F31735g.
- CDP + TRX1 → pmet_y000977 in the nucleus. ribonucleotide reductase (arm), encoded by YALI0B03630g or YALI0D03333g or YALI0F31735g.
- 0.00095785 prot_Q6CFU6 [cytoplasm] + pmet_y000977 [nucleus] → dCDP [nucleus] + H2O [nucleus] + TRX1 disulphide [nucleus]. ribonucleotide reductase (No1), encoded by YALI0B03630g.
- 0.00095785 prot_Q6CAF2 [cytoplasm] + pmet_y000977 [nucleus] → dCDP [nucleus] + H2O [nucleus] + TRX1 disulphide [nucleus]. ribonucleotide reductase (No2), encoded by YALI0D03333g.
- 0.00095785 prot_Q6BZQ3 [cytoplasm] + pmet_y000977 [nucleus] → dCDP [nucleus] + H2O [nucleus] + TRX1 disulphide [nucleus]. ribonucleotide reductase (No3), encoded by YALI0F31735g.
- GDP + TRX1 → pmet_y000978 in the cytoplasm. ribonucleotide reductase (arm), encoded by YALI0B03630g or YALI0D03333g or YALI0F31735g.
- 0.00095785 prot_Q6CFU6 + pmet_y000978 → dGDP + H2O + TRX1 disulphide in the cytoplasm. ribonucleotide reductase (No1), encoded by YALI0B03630g.
- 0.00095785 prot_Q6CAF2 + pmet_y000978 → dGDP + H2O + TRX1 disulphide in the cytoplasm. ribonucleotide reductase (No2), encoded by YALI0D03333g.
- 0.00095785 prot_Q6BZQ3 + pmet_y000978 → dGDP + H2O + TRX1 disulphide in the cytoplasm. ribonucleotide reductase (No3), encoded by YALI0F31735g.
- GDP + TRX1 → pmet_y000979 in the nucleus. ribonucleotide reductase (arm), encoded by YALI0B03630g or YALI0D03333g or YALI0F31735g.
- 0.00095785 prot_Q6CFU6 [cytoplasm] + pmet_y000979 [nucleus] → dGDP [nucleus] + H2O [nucleus] + TRX1 disulphide [nucleus]. ribonucleotide reductase (No1), encoded by YALI0B03630g.
- 0.00095785 prot_Q6CAF2 [cytoplasm] + pmet_y000979 [nucleus] → dGDP [nucleus] + H2O [nucleus] + TRX1 disulphide [nucleus]. ribonucleotide reductase (No2), encoded by YALI0D03333g.
- 0.00095785 prot_Q6BZQ3 [cytoplasm] + pmet_y000979 [nucleus] → dGDP [nucleus] + H2O [nucleus] + TRX1 disulphide [nucleus]. ribonucleotide reductase (No3), encoded by YALI0F31735g.
- H+ + NADPH + TRX1 disulphide → pmet_y001039 in the mitochondrion. thioredoxin reductase (NADPH) (arm), encoded by (YALI0F01496g and YALI0D27126g) or (YALI0F01496g and YALI0E18029g).
- 8.3417e-06 prot_Q6C7L4 [cytoplasm] + pmet_y001039 [mitochondrion] → NADP(+) [mitochondrion] + TRX1 [mitochondrion]. thioredoxin reductase (NADPH) (No1), encoded by YALI0D27126g.
- 3.0864e-07 prot_Q6C5H4 [cytoplasm] + pmet_y001039 [mitochondrion] → NADP(+) [mitochondrion] + TRX1 [mitochondrion]. thioredoxin reductase (NADPH) (No2), encoded by YALI0E18029g.
- ATP + 2 H2O + 5-oxoproline + 0.0023742 prot_Q6C7A4 → ADP + L-glutamate + phosphate in the cytoplasm. 5-oxo-L-proline amidohydrolase (ATP-hydrolysing) (No1), encoded by YALI0E02398g.
- ATP + L-cysteine + L-glutamate + 2.726e-08 prot_Q6C433 → ADP + H+ + L-gamma-glutamyl-L-cysteine + phosphate in the cytoplasm. gamma-glutamylcysteine synthetase (No1), encoded by YALI0E30129g.
- ATP + L-gamma-glutamyl-L-cysteine + L-glycine + 2.1368e-05 prot_Q6CBL1 → ADP + glutathione + H+ + phosphate in the cytoplasm. glutathione synthetase (No1), encoded by YALI0C17831g.
- glutathione + L-alanine + 2.2222e-07 prot_Q6CC93 → L-cysteinylglycine + L-gamma-glutamyl-L-alanine in the cytoplasm. g-glutamyltransferase (No1), encoded by YALI0C11363g.
- L-cysteinylglycine + L-glutamate → pmet_y300063_REV in the cytoplasm. glutathione gamma-glutamylaminopeptidase (reversible) (arm), encoded by YALI0C11363g or YALI0C20669g.
- 2.2222e-07 prot_Q6CC93 + pmet_y300063_REV → glutathione + H2O in the cytoplasm. glutathione gamma-glutamylaminopeptidase (reversible) (No1), encoded by YALI0C11363g.
- 2 glutathione + hydrogen peroxide → pmet_y000483 in the cytoplasm. glutathione peridoxase (arm), encoded by YALI0C05467g or YALI0E02310g.
- pmet_y000483 + 4.1459e-07 prot_Q6CCY8 → glutathione disulfide + 2 H2O in the cytoplasm. glutathione peridoxase (No1), encoded by YALI0C05467g.
- glutathione disulfide + H+ + NADPH + 3.0864e-07 prot_Q6C5H4 → 2 glutathione + NADP(+) in the cytoplasm. glutathione oxidoreductase (No1), encoded by YALI0E18029g.
- glutathione + H2O → pmet_y300063 in the cytoplasm. glutathione gamma-glutamylaminopeptidase (arm), encoded by YALI0C11363g or YALI0C20669g.
- 2.2222e-07 prot_Q6CC93 + pmet_y300063 → L-cysteinylglycine + L-glutamate in the cytoplasm. glutathione gamma-glutamylaminopeptidase (No1), encoded by YALI0C11363g.
- pmet_y300063 + 2.2222e-07 prot_Q6CBA5 → L-cysteinylglycine + L-glutamate in the cytoplasm. glutathione gamma-glutamylaminopeptidase (No2), encoded by YALI0C20669g.
- D-glucose 6-phosphate + NADP(+) + 2.4691e-07 prot_Q6C4Y7 → 6-O-phosphono-D-glucono-1,5-lactone + H+ + NADPH in the cytoplasm. glucose 6-phosphate dehydrogenase (No1), encoded by YALI0E22649g.
- isocitrate + NADP(+) + 4.7646e-06 prot_Q6C2Y4 → 2-oxoglutarate + CO2 + NADPH in the cytoplasm. isocitrate dehydrogenase (NADP) (No1), encoded by YALI0F04095g.
- 6-phospho-D-gluconate + NADP(+) + 3.8052e-06 prot_Q6CEH4 → CO2 + D-ribulose 5-phosphate + NADPH in the cytoplasm. phosphogluconate dehydrogenase (No1), encoded by YALI0B15598g.
- glutathione disulfide + 2 H2O → pmet_y000483_REV in the cytoplasm. glutathione peridoxase (reversible) (arm), encoded by YALI0C05467g or YALI0E02310g.
- 4.1459e-07 prot_Q6CCY8 + pmet_y000483_REV → 2 glutathione + hydrogen peroxide in the cytoplasm. glutathione peridoxase (reversible) (No1), encoded by YALI0C05467g.
- 4.1459e-07 prot_Q6C7A8 + pmet_y000483_REV → 2 glutathione + hydrogen peroxide in the cytoplasm. glutathione peridoxase (reversible) (No2), encoded by YALI0E02310g.
- pmet_y000483 + 4.1459e-07 prot_Q6C7A8 → glutathione disulfide + 2 H2O in the cytoplasm. glutathione peridoxase (No2), encoded by YALI0E02310g.
- 2.2222e-07 prot_Q6CBA5 + pmet_y300063_REV → glutathione + H2O in the cytoplasm. glutathione gamma-glutamylaminopeptidase (reversible) (No2), encoded by YALI0C20669g.